A KEGG organism pathway
Organism: Agromyces marinus (Prokaryotes > Bacteria > Actinomycetota > Agromyces)
Projected from a reference pathway through KEGG orthologs, so not all of it need apply to this organism.
Only part of this genome's gene assignments is listed here.

Interactions and regulation (reference wiring, genes placed by orthology):
* DSM26151_01290 [penP] inhibits beta-Lactam antibiotics.
* beta-Lactam antibiotics inhibits pbpB.
* beta-Lactam antibiotics indirectly activates oppA group (oppA, dppB_3, gsiD_2, gsiA_2).
* oppA group indirectly activates nagZ_2.
* nagZ_2 indirectly inhibits blaI.
* blaI represses expression of DSM26151_01290 [penP].

Genes:
* nagZ_2 (DSM26151_22460): Beta-hexosaminidase [K01207; EC 3.2.1.52]
* blaI (DSM26151_13310): BlaI family transcriptional regulator, penicillinase repressor [K02171]
* pbpB (DSM26151_13010): Penicillin-binding protein PbpB [K03587; EC 3.4.16.4]
* gsiA_2 (DSM26151_19820): oligopeptide transport system ATP-binding protein [K10823, K15583]
* oppA (DSM26151_19850): oligopeptide transport system substrate-binding protein [K15580]
* dppB_3 (DSM26151_19840): oligopeptide transport system permease protein [K15581]
* gsiD_2 (DSM26151_19830): oligopeptide transport system permease protein [K15582]
* DSM26151_01290: hypothetical protein [K17836; EC 3.5.2.6]

Name of this pathway: beta-Lactam resistance - Agromyces marinus
KEGG pathway amau01501
Class: Human Diseases > Drug resistance: antimicrobial

The beta-lactam antibiotics are the most widely used group of antibiotics, which exert their effect by interfering with the structural crosslinking of peptidoglycans in bacterial cell walls. Over the past decades, a rapid increase in the number of beta-lactam-resistant clinical isolates is observed. Bacterial resistance to beta-lactam antibiotics can be achieved by any of the following strategies: producing inactivating enzymes called beta-lactamases, altering the beta-lactam targets of penicillin-binding proteins (PBPs), reducing transport of beta-lactams into the periplasmic space via changes in porins, and using the mechanisms for exclusion of beta-lactams by way of efflux pumps. Resistance may result from intrinsic properties of organisms, through gene mutations, and through plasmid- and transposon-specified genes.

Modules complete in this genome:
* beta-Lactam resistance, Bla system (M00627)
